Pathway: Ribosome - Francisella frigiditurris
KEGG pathway frc03010
Organism: Francisella frigiditurris (Prokaryotes > Bacteria > other Gammaproteobacteria > Francisella)
The steps and any description are KEGG's general ones. This genome's genes are matched to them by orthology.
Class: Genetic Information Processing > Translation

Genes:
  KX01_1628: 16S ribosomal RNA [K01977]
  KX01_378: 16S ribosomal RNA [K01977]
  KX01_801: 16S ribosomal RNA [K01977]
  KX01_1624: 23S ribosomal RNA [K01980]
  KX01_374: 23S ribosomal RNA [K01980]
  KX01_805: 23S ribosomal RNA [K01980]
  KX01_1623: 5S ribosomal RNA [K01985]
  KX01_373: 5S ribosomal RNA [K01985]
  KX01_806: 5S ribosomal RNA [K01985]
  KX01_838: 5S ribosomal RNA [K01985]
  rpsA (KX01_545): ribosomal protein S1 [K02945]
  rpsB (KX01_187): ribosomal protein S2 [K02967]
  rpsC (KX01_169): ribosomal protein S3 [K02982]
  rpsD (KX01_151): ribosomal protein S4 [K02986]
  rpsE (KX01_158): ribosomal protein S5 [K02988]
  rpsF (KX01_1327): ribosomal protein S6 [K02990]
  rpsG (KX01_178): ribosomal protein S7 [K02992]
  KX01_161: ribosomal S8 family protein [K02994]
  KX01_1613: ribosomal S9/S16 family protein [K02996]
  rpsJ (KX01_176): ribosomal protein S10 [K02946]
  rpsK (KX01_152): 30S ribosomal protein S11 [K02948]
  rpsL (KX01_179): ribosomal protein S12 [K02950]
  rpsM (KX01_153): 30S ribosomal protein S13 [K02952]
  KX01_162: ribosomal S14p/S29e family protein [K02954]
  rpsO (KX01_1278): ribosomal protein S15 [K02956]
  rpsP (KX01_677): ribosomal protein S16 [K02959]
  rpsQ (KX01_166): 30S ribosomal protein S17 [K02961]
  rpsR (KX01_1326): ribosomal protein S18 [K02963]
  rpsS (KX01_171): ribosomal protein S19 [K02965]
  rpsT (KX01_399): ribosomal protein S20 [K02968]
  rpsU (KX01_1673): ribosomal protein S21 [K02970]
  rpsU (KX01_818): ribosomal protein S21 [K02970]
  rplA (KX01_667): ribosomal protein L1 [K02863]
  rplB (KX01_172): ribosomal protein L2 [K02886]
  rplC (KX01_175): 50S ribosomal protein L3 [K02906]
  rplD (KX01_174): 50S ribosomal protein L4 [K02926]
  KX01_163: ribosomal L5 family protein [K02931]
  rplF (KX01_160): ribosomal protein L6 [K02933]
  rplI (KX01_1325): ribosomal protein L9 [K02939]
  KX01_668: ribosomal L10 family protein [K02864]
  rplK (KX01_666): ribosomal protein L11 [K02867]
  rplL (KX01_669): ribosomal protein L7/L12 [K02935]
  rplM (KX01_1612): ribosomal protein L13 [K02871]
  rplN (KX01_165): ribosomal protein L14 [K02874]
  rplO (KX01_156): ribosomal protein L15 [K02876]
  rplP (KX01_168): ribosomal protein L16 [K02878]
  rplQ (KX01_149): ribosomal protein L17 [K02879]
  rplR (KX01_159): ribosomal protein L18 [K02881]
  rplS (KX01_680): ribosomal protein L19 [K02884]
  rplT (KX01_1718): ribosomal protein L20 [K02887]
  rplU (KX01_1819): ribosomal protein L21 [K02888]
  rplV (KX01_170): ribosomal protein L22 [K02890]
  KX01_173: ribosomal L23 family protein [K02892]
  rplX (KX01_164): ribosomal protein L24 [K02895]
  KX01_1457: ribosomal protein L25, Ctc-form [K02897]
  rpmA (KX01_1818): ribosomal protein L27 [K02899]
  rpmB (KX01_114): ribosomal protein L28 [K02902]
  rpmC (KX01_167): ribosomal protein L29 [K02904]
  rpmD (KX01_157): ribosomal protein L30 [K02907]
  rpmE (KX01_686): ribosomal protein L31 [K02909]
  rpmF (KX01_964): ribosomal protein L32 [K02911]
  rpmG (KX01_115): ribosomal protein L33 [K02913]
  rpmH (KX01_245): ribosomal protein L34 [K02914]
  rpmI (KX01_1719): ribosomal protein L35 [K02916]
  rpmJ (KX01_154): ribosomal protein L36 [K02919]
